# Protein translocation > chloroplast > inner envelope TIC translocation system > TIC-20 complex > component Tic56

Organism: Davidia involucrata
Source: MapMan bin assignment (PLAZA 5.0)

Genes assigned to this bin (2):
- Dinv10268
- Dinv12144

Identifier: 23.1.3.1.4
Parent bin: Protein translocation > chloroplast > inner envelope TIC translocation system > TIC-20 complex
